# Nicotinate and nicotinamide metabolism - Streptococcus rubneri
KEGG pathway srun00760
Organism: Streptococcus rubneri (Prokaryotes > Bacteria > Bacilli > Streptococcus)
Derived from the reference map by orthology, which does not show that the pathway is active here.
Only part of this genome's gene assignments is listed here.
Class: Metabolism > Metabolism of cofactors and vitamins

Reactions:
  Nicotinate D-ribonucleotide <=> Deamino-NAD+. ATP + Nicotinate D-ribonucleotide <=> Diphosphate + Deamino-NAD+ (R03005, EC 2.7.7.1, 2.7.7.18). Catalysed by nicotinate-nucleotide adenylyltransferase: LPB404_08525; HTH-type transcriptional regulator, transcriptional repressor of NAD biosynthesis genes: LPB404_00205.
  Deamino-NAD+ => NAD+. ATP + Deamino-NAD+ + Ammonia <=> AMP + Diphosphate + NAD+ (R00189, EC 6.3.1.5). Catalysed by NAD+ synthase: nadE (LPB404_03085).
  Nicotinate D-ribonucleotide <=> Nicotinate. Nicotinate D-ribonucleotide + Diphosphate + ADP + Orthophosphate <=> Nicotinate + 5-Phospho-alpha-D-ribose 1-diphosphate + ATP + H2O + H+ (R01724, EC 6.3.4.21). Catalysed by nicotinate phosphoribosyltransferase: LPB404_03080.
  Nicotinate D-ribonucleoside <=> Nicotinate. Nicotinate D-ribonucleoside + Orthophosphate <=> Nicotinate + alpha-D-Ribose 1-phosphate + H+ (R02295, EC 2.4.2.1). Catalysed by purine-nucleoside phosphorylase: LPB404_05185; purine-nucleoside phosphorylase: deoD (LPB404_05195).
  Nicotinamide D-ribonucleotide <=> NAD+. ATP + Nicotinamide D-ribonucleotide <=> Diphosphate + NAD+ (R00137, EC 2.7.7.1, 2.7.7.18). Catalysed by nicotinate-nucleotide adenylyltransferase: LPB404_08525; HTH-type transcriptional regulator, transcriptional repressor of NAD biosynthesis genes: LPB404_00205.
  NAD+ => NADP+. ATP + NAD+ <=> ADP + NADP+ (R00104, EC 2.7.1.23). Catalysed by NAD+ kinase: LPB404_05435.
  NAD+ => Nicotinamide. NAD+ + Histone N6-acetyl-L-lysine + H2O <=> Nicotinamide + Histone-L-lysine + O-Acetyl-ADP-ribose + H+ (R10633, EC 2.3.1.286). Catalysed by NAD-dependent protein deacetylase/lipoamidase: LPB404_05205.
  NAD+ => Nicotinamide. NAD+ + Protein N6-acetyl-L-lysine + H2O <=> Nicotinamide + Protein lysine + O-Acetyl-ADP-ribose + H+ (R10634, EC 2.3.1.286). Catalysed by NAD-dependent protein deacetylase/lipoamidase: LPB404_05205.
  Nicotinamide-beta-riboside <=> Nicotinamide. Nicotinamide-beta-riboside + Orthophosphate <=> Nicotinamide + alpha-D-Ribose 1-phosphate (R02294, EC 2.4.2.1). Catalysed by purine-nucleoside phosphorylase: LPB404_05185; purine-nucleoside phosphorylase: deoD.
  Nicotinamide-beta-riboside => Nicotinamide D-ribonucleotide. ATP + Nicotinamide-beta-riboside <=> ADP + Nicotinamide D-ribonucleotide (R02324, EC 2.7.1.22). Catalysed by HTH-type transcriptional regulator, transcriptional repressor of NAD biosynthesis genes: LPB404_00205.
